Regulon: Medtr8g432540 targets
Species: Medicago truncatula
Database: PlantRegMap
Method: promoter motif matches that lie in conserved elements or pass the FunTFBS conservation filter

Targets with a functional binding site (FunTFBS) (13):
Medtr3g098980, Medtr4g055040, Medtr4g021210, Medtr8g033420, Medtr1g008500, Medtr8g009265, Medtr3g061310, Medtr5g037400, Medtr5g065400, Medtr5g071470, Medtr4g131660, Medtr3g449650, Medtr4g061360

Targets with a motif in a conserved element (25):
Medtr1g016450 Medtr3g103960 Medtr2g066700 Medtr6g007713 Medtr4g083770 Medtr4g070570 Medtr1g043410 Medtr1g103550 Medtr8g056780 Medtr4g133150 Medtr7g071930 Medtr1g075490 Medtr4g094612 Medtr2g010970 Medtr4g026350 Medtr4g122200 Medtr8g099530 Medtr0024s0260 Medtr5g090780 Medtr8g098810 Medtr1g060120 Medtr5g076480 Medtr7g076740 Medtr8g077510 Medtr3g108290
